# Tyrosine metabolism - Bengtsoniella intestinalis
KEGG pathway bie00350
Organism: Bengtsoniella intestinalis (Prokaryotes > Bacteria > Clostridia > Bengtsoniella)
The steps and any description are KEGG's general ones. This genome's genes are matched to them by orthology.
Only part of this genome's gene assignments is listed here.
Class: Metabolism > Amino acid metabolism

[Reactions]
* L-Tyrosine <=> 3-(4-Hydroxyphenyl)pyruvate. L-Tyrosine + 2-Oxoglutarate <=> 3-(4-Hydroxyphenyl)pyruvate + L-Glutamate (R00734, EC 2.6.1.9). Catalysed by histidinol-phosphate aminotransferase: hisC (RFF05_12175).
